7-cyano-7-deazaguanine biosynthesis in Oceanisphaera profunda

Class: Purine metabolism. Proteins placed by automatic annotation (unreviewed entries).

Member: 6-carboxytetrahydropterin synthase (EC 4.1.2.50). Genes: CBP31_01380 (A0A1Y0D1Q1)
  7,8-dihydroneopterin 3'-triphosphate + H2O = 6-carboxy-5,6,7,8-tetrahydropterin + triphosphate + acetaldehyde + 2 H(+) [RHEA:27966]
Member: 7-carboxy-7-deazaguanine synthase (EC 4.3.99.3). Genes: queE (CBP31_01375, A0A1Y0D1P3)
  6-carboxy-5,6,7,8-tetrahydropterin + H(+) = 7-carboxy-7-carbaguanine + NH4(+) [RHEA:27974]
Member: 7-cyano-7-deazaguanine synthase (EC 6.3.4.20). Genes: queC (CBP31_01385, A0A1Y0D1Q8)
  7-carboxy-7-carbaguanine + NH4(+) + 2 ATP = 7-cyano-7-carbaguanine + 2 AMP + 2 diphosphate + 2 H(+) [RHEA:27982]
